Riboflavin biosynthesis in Leptothrix cholodnii SP-6

Class: Cofactor biosynthesis. Proteins placed by automatic annotation (unreviewed entries).

Sub-pathway: 2-hydroxy-3-oxobutyl phosphate from D-ribulose 5-phosphate
Step 1 of 1: 3,4-dihydroxy-2-butanone-4-phosphate synthase (EC 4.1.99.12). Genes: ribB (Lcho_2935, B1XYF5)
  D-ribulose 5-phosphate = (2S)-2-hydroxy-3-oxobutyl phosphate + formate + H(+) [RHEA:18457]
Step 1 of 1: 3,4-dihydroxy-2-butanone-4-phosphate synthase (EC 4.1.99.12); GTP cyclohydrolase II (EC 3.5.4.25). Genes: ribBA (Lcho_0855, B1Y1U7)
  D-ribulose 5-phosphate = (2S)-2-hydroxy-3-oxobutyl phosphate + formate + H(+) [RHEA:18457]
  GTP + 4 H2O = 2,5-diamino-6-hydroxy-4-(5-phosphoribosylamino)-pyrimidine + formate + 2 phosphate + 3 H(+) [RHEA:23704]

Sub-pathway: 5-amino-6-(D-ribitylamino)uracil from GTP
Step 1 of 4: GTP cyclohydrolase II (EC 3.5.4.25). Genes: ribA (Lcho_2161, B1Y2T5), ribA (Lcho_2489, B1Y5P2)
  GTP + 4 H2O = 2,5-diamino-6-hydroxy-4-(5-phosphoribosylamino)-pyrimidine + formate + 2 phosphate + 3 H(+) [RHEA:23704]

Not placed at a step:
Other members. Genes: Lcho_0313 (B1XW61), Lcho_2934 (B1XYF4)
